A KEGG organism pathway
Organism: Polaromonas vacuolata (Prokaryotes > Bacteria > Betaproteobacteria > Polaromonas)
The steps and any description are KEGG's general ones. This genome's genes are matched to them by orthology.

Reactions:
* Succinate + Quinone => Fumarate + Hydroquinone. Quinone + Succinate <=> Hydroquinone + Fumarate (R02164, EC 1.3.5.1). Catalysed by succinate dehydrogenase flavoprotein subunit: sdhA (HC248_00953); succinate dehydrogenase iron-sulfur subunit: sdhB (HC248_00952); succinate dehydrogenase cytochrome b subunit: sdhC (HC248_00955); succinate dehydrogenase membrane anchor subunit: sdhD (HC248_00954).
* Ubiquinone + NADH + H+ => Ubiquinol + NAD+. Ubiquinone + NADH + H+ + 4 H+ <=> Ubiquinol + NAD+ + 4 H+ (R11945, EC 7.1.1.2). Catalysed by NADH-quinone oxidoreductase subunit A: ndhC (HC248_02339); NADH-quinone oxidoreductase subunit B: nuoB (HC248_02338); NADH-quinone oxidoreductase subunit C: nqo5 (HC248_02337); NADH-quinone oxidoreductase subunit D: nuoD (HC248_02336); NADH-quinone oxidoreductase subunit E: nqo2 (HC248_02335); NADH-quinone oxidoreductase subunit F: nuoF_2 (HC248_02334); NADH-quinone oxidoreductase subunit G: nqo3 (HC248_02333); NADH-quinone oxidoreductase subunit H: nuoH (HC248_02332); NADH-quinone oxidoreductase subunit I: nuoI (HC248_02331); NADH-quinone oxidoreductase subunit J: nuoJ (HC248_02330); NADH-quinone oxidoreductase subunit K: HC248_02329; NADH-quinone oxidoreductase subunit L: nuoL_2 (HC248_02328); NADH-quinone oxidoreductase subunit M: nuoM (HC248_02327); NADH-quinone oxidoreductase subunit N: nuoN (HC248_02326).

Other genes on the map:
* ndh (HC248_02267): NADH dehydrogenase [K03885; EC 1.6.5.9]
* petA (HC248_02893): Ubiquinol-cytochrome c reductase iron-sulfur subunit [K00411; EC 7.1.1.8]
* petB (HC248_02892): Cytochrome b [K00412]
* petC (HC248_02891): Ammonia monooxygenase gamma subunit [K00413]
* ctaB (HC248_02756): Protoheme IX farnesyltransferase [K02257; EC 2.5.1.141]
* cyoD (HC248_00310): Cytochrome bo(3) ubiquinol oxidase subunit 4 [K02300]
* ctaE (HC248_02761): Cytochrome c oxidase subunit 3 [K02276; EC 7.1.1.9]
* ctaD (HC248_02764): Cytochrome c oxidase subunit 1 [K02274; EC 7.1.1.9]
* ctaC (HC248_02765): Cytochrome c oxidase subunit 2 [K02275; EC 7.1.1.9]
* ctaG (HC248_02763): Cytochrome c oxidase assembly protein CtaG [K02258]
* ctaA (HC248_02757): Heme A synthase [K02259; EC 1.17.99.9]
* fixN (HC248_02436): Cytochrome c oxidase subunit 1, bacteroid [K00404; EC 7.1.1.9]
* HC248_02435: hypothetical protein [K00405]
* cyoC (HC248_00309): Cytochrome bo(3) ubiquinol oxidase subunit 3 [K02299]
* cyoB (HC248_00308): Cytochrome bo(3) ubiquinol oxidase subunit 1 [K02298; EC 7.1.1.3]
* cyoA (HC248_00307): Cytochrome bo(3) ubiquinol oxidase subunit 2 [K02297; EC 7.1.1.3]
* nirM (HC248_02427): Cytochrome c-551 [K08738]
* atpA (HC248_00190): ATP synthase subunit alpha [K02111; EC 7.1.2.2, 7.2.2.1]
* atpD1 (HC248_00192): ATP synthase subunit beta 1 [K02112; EC 7.1.2.2, 7.2.2.1]
* atpG (HC248_00191): ATP synthase gamma chain [K02115]
* atpH (HC248_00189): ATP synthase subunit delta [K02113]
* atpC (HC248_00193): ATP synthase epsilon chain [K02114]
* atpB (HC248_00186): ATP synthase subunit a [K02108]
* atpF (HC248_00188): ATP synthase subunit b [K02109]
* atpE (HC248_00187): ATP synthase subunit c [K02110]
* ppa (HC248_02095): Inorganic pyrophosphatase [K01507; EC 3.6.1.1]
* ppk (HC248_02139): Polyphosphate kinase [K00937; EC 2.7.4.1]
* HC248_02272: Polyphosphate:ADP phosphotransferase [K22468; EC 2.7.4.34]

The pathway described above: Oxidative phosphorylation - Polaromonas vacuolata
KEGG pathway pvac00190
Class: Metabolism > Energy metabolism

Modules complete in this genome:
* NADH:quinone oxidoreductase, prokaryotes (M00144)
* Succinate dehydrogenase, prokaryotes (M00149)
* Cytochrome bc1 complex respiratory unit (M00151)
* Cytochrome c oxidase, prokaryotes (M00155)
* Cytochrome o ubiquinol oxidase (M00417)
* F-type ATPase, prokaryotes and chloroplasts (M00157)
